A KEGG organism pathway
Organism: Aspergillus fischeri (Eukaryotes > Fungi > Ascomycetes > Eurotiomycetes)
Derived from the reference map by orthology, which does not show that the pathway is active here.

## Genes
- NFIA_079170: protein transport protein Sec61 alpha subunit, putative [K10956]
- NFIA_019850: translocon protein Sec61beta, putative [K09481]
- NFIA_070350: protein translocase, putative [K07342]
- NFIA_065950: arsenite translocating ATPase ArsA, putative [K01551; EC 7.3.2.7, 7.3.-.-]
- NFIA_033800: integral peroxisomal membrane peroxin, putative [K28906]
- NFIA_025140: integral peroxisomal membrane protein [K28907]
- NFIA_059640: cwl1 [K28992]
- NFIA_036810: membrane biogenesis protein (Yop1), putative [K17279]
- NFIA_017130: peroxisomal membrane protein pex16 (peroxin-16) [K13335]
- NFIA_036830: peroxisomal membrane protein (Pex3), putative [K13336]
- NFIA_066310: peroxisomal membrane protein receptor Pex19, putative [K13337]
- NFIA_098000: tetratricopeptide repeat protein [K13342]
- NFIA_010020: peroxisome biosynthesis protein (Peroxine-7), putative [K13341]
- NFIA_037740: conserved hypothetical protein [K28910]
- NFIA_067090: peroxisomal membrane anchor protein (Pex14), putative [K13343]
- NFIA_097930: peroxisomal membrane protein (Pex13), putative [K13344]
- NFIA_084040: peroxisomal membrane protein Pex17, putative [K28901]
- NFIA_021100: peroxisome biosynthesis protein (Peroxin-2), putative [K06664; EC 2.3.2.27, 2.3.2.36]
- NFIA_025230: peroxisome biosynthesis protein (Peroxin-10), putative [K13346; EC 2.3.2.27]
- NFIA_092030: peroxisome biosynthesis protein (PAS10/Peroxin-12), putative [K13345]
- NFIA_033430: ubiquitin conjugating enzyme (UbcJ), putative [K10689; EC 2.3.2.23]
- NFIA_085560: peroxisome biosynthesis protein (PAS1/Peroxin-1), putative [K13338; EC 3.6.4.-]
- NFIA_069140: peroxisome assembly factor-2 (peroxisomal-type atpase 1) [K13339; EC 3.6.4.-]
- NFIA_088510: mitochondrial membrane fission protein (Fis1), putative [K17969]
- NFIA_073890: WD-repeat protein, putative [K17970]
- NFIA_096530: dynamin-like GTPase Dnm1, putative [K17065; EC 3.6.5.5]
- NFIA_073650: transmembrane GTPase Fzo1, putative [K06030; EC 3.6.5.-]
- NFIA_106090: conserved hypothetical protein [K17775]
- NFIA_037820: AMP-binding enzyme, putative [K01897; EC 6.2.1.3]
- NFIA_085350: AMP-binding enzyme (Fum16), putative [K01897; EC 6.2.1.3]
- NFIA_027340: acyl-CoA oxidase [K00232; EC 1.3.3.6]
- NFIA_029500: peroxisomal multifunctional beta-oxidation protein (MFP), putative [K14729; EC 4.2.1.-, 1.1.1.-]
- NFIA_012900: 3-ketoacyl-CoA ketothiolase (Kat1), putative [K07513; EC 2.3.1.16]
- NFIA_025050: 3-ketoacyl-CoA thiolase (POT1), putative [K07513; EC 2.3.1.16]
- NFIA_086620: peroxisomal 3-ketoacyl-coA thiolase (Kat1), putative [K07513; EC 2.3.1.16]
- NFIA_104910: 3-ketoacyl-coA thiolase peroxisomal [K07513; EC 2.3.1.16]
- NFIA_003430: mycelial catalase Cat1 [K03781; EC 1.11.1.6]
- NFIA_032390: catalase [K03781; EC 1.11.1.6]
- NFIA_050420: catalase [K03781; EC 1.11.1.6]
- NFIA_004400: enoyl-CoA isomerase, putative [K13239; EC 5.3.3.8]
- NFIA_050580: peroxisomal D3,D2-enoyl-CoA isomerase [K13239; EC 5.3.3.8]
- NFIA_079800: oxidoreductase, short-chain dehydrogenase/reductase family [K13237; EC 1.3.1.124]
- NFIA_013190: carnitine acetyl transferase [K00624; EC 2.3.1.7]
- NFIA_087670: carnitine acetyl transferase [K00624; EC 2.3.1.7]
- NFIA_109390: coenzyme [K22133; EC 6.2.1.8]
- NFIA_068460: isocitrate dehydrogenase Idp1, putative [K00031; EC 1.1.1.42]
- NFIA_097990: 2-hydroxyphytanoyl-CoA lyase, putative [K12261; EC 4.1.2.63]
- NFIA_070630: dihydrofolate reductase [K28998; EC 3.1.1.1]
- NFIA_037870: citrate synthase (Cit1), putative [K01647; EC 2.3.3.1]
- NFIA_090540: citrate synthase [K01647; EC 2.3.3.1]
- NFIA_026980: malate dehydrogenase, NAD-dependent [K00026; EC 1.1.1.37]
- NFIA_051790: malate dehydrogenase, NAD-dependent [K00026; EC 1.1.1.37]
- NFIA_050050: malate synthase AcuE [K01638; EC 2.3.3.9]
- NFIA_020570: aspartate aminotransferase, putative [K14454; EC 2.6.1.1]
- NFIA_032250: aspartate aminotransferase [K14454; EC 2.6.1.1]
- NFIA_043390: aspartate aminotransferase [K14454; EC 2.6.1.1]
- NFIA_048770: aspartate transaminase, putative [K14454; EC 2.6.1.1]
- NFIA_085130: aspartate transaminase, putative [K14454; EC 2.6.1.1]
- NFIA_078420: homoaconitase LysF [K01705; EC 4.2.1.36]
- NFIA_053020: kynurenine 3-monooxygenase, putative [K00486; EC 1.14.13.9]
- NFIA_029440: cystathionine beta-lyase MetG [K01760; EC 4.4.1.13]
- NFIA_022500: glycerol 3-phosphate dehydrogenase (GfdA), putative [K00006; EC 1.1.1.8]
- NFIA_083910: glycerol-3-phosphate dehydrogenase [K00006; EC 1.1.1.8]
- NFIA_009340: glutathione reductase [K00383; EC 1.8.1.7]
- NFIA_027750: cell wall organization protein/glutathione transferase (Gto3), putative [K29001; EC 1.8.5.1, 2.5.1.18]
- NFIA_091010: conserved hypothetical protein [K29001; EC 1.8.5.1, 2.5.1.18]
- NFIA_019210: GTP binding protein, putative [K06944; EC 3.6.5.-]
- NFIA_109750: pH signal transduction protein PalA, putative [K12200]
- NFIA_012640: ABC fatty acid transporter, putative [K15628; EC 7.6.2.4]
- (ALD),: peroxisomal long-chain fatty acid import protein [EC:7.6.2.4]
- NFIA_019980: peroxisomal ABC transporter (PXA1), putative [K15628; EC 7.6.2.4]
- NFIA_021210: peroxisomal carrier protein, putative [K13354]
- NFIA_037780: peroxisomal membrane protein Pmp47, putative [K13354]
- NFIA_089040: mitochondrial carrier protein, putative [K13354]
- NFIA_050130: AMP dependent ligase [K08745; EC 6.2.1.-]
- NFIA_052950: long-chain fatty acid transporter, putative [K08745; EC 6.2.1.-]
- NFIA_086630: bifunctional fatty acid transporter/acyl-CoA synthetase (FAT1), putative [K08745; EC 6.2.1.-]
- NFIA_045680: uncharacterized protein [K22138]
- NFIA_108420: UPF0041 domain protein [K22138]
- NFIA_049300: UPF0041 domain protein [K22139]
- NFIA_019360: ADP/ATP carrier protein [K05863]

This pathway is Peroxisome - yeast - Aspergillus fischeri.
KEGG pathway nfi04149
Class: Cellular Processes > Transport and catabolism
